Organism: Myroides marinus. Proteins placed by automatic annotation (unreviewed entries).

Other members. Genes: lspA (AV926_01950, A0A165QLK7)

Pathway: lipoprotein biosynthesis (signal peptide cleavage) (protein modification) in Myroides marinus.
